Gluconeogenesis in Geoalkalibacter subterraneus

Class: Carbohydrate biosynthesis. Proteins placed by automatic annotation (unreviewed entries).

Member: pyruvate, water dikinase (EC 2.7.9.2). Genes: GSUB_09240 (A0A0B5FPU5)
  pyruvate + ATP + H2O = phosphoenolpyruvate + AMP + phosphate + 2 H(+) [RHEA:11364]
Member: glucose-6-phosphate isomerase (EC 5.3.1.9). Genes: pgi (GSUB_01630, A0A0B5FPP3)
  alpha-D-glucose 6-phosphate = beta-D-fructose 6-phosphate [RHEA:11816]
Member: triose-phosphate isomerase (EC 5.3.1.1). Genes: tpiA (GSUB_09410, A0A0B5FEZ2)
  D-glyceraldehyde 3-phosphate = dihydroxyacetone phosphate [RHEA:18585]
Member: phosphoenolpyruvate carboxykinase (ATP) (EC 4.1.1.49). Genes: pckA (GSUB_15835, A0A0B5FVX0)
  oxaloacetate + ATP = phosphoenolpyruvate + ADP + CO2 [RHEA:18617]
